(3S)-linalool biosynthesis

Organism: Zea mays Oh7B
Source: MaizeGDB_E2P2_Oh7B E2P2 pathway table (computationally predicted pathway/genome database)

Identifier: PWY-7141
Synonyms: (S)-linalool biosynthesis; S-(+)-linalool biosynthesis
Pathway class: Aroma Compound Biosynthesis; Linalool Biosynthesis
Linked pathways: prenyl diphosphate -> mevalonate pathway I
Expected taxonomic range: Eukaryota
Expected taxonomic range: Eukaryota
References: PMID 15031409, 17440821, 15668008, 21488169, 11848932, 7864636, 20675444

Summary (from the reference record of this pathway):
General Background Linalool (3,7-dimethyl-1,6-octadien-3-ol), also spelt linaloöl) is an acyclic monoterpene alcohol with a pleasant fragrance associated with a diverse array of plants [PMID 7522061]. It is found in lavender, bergamot, jasmine, basil, rosemary, sage, star-anise, cinnamon, clove, nutmeg, coriander, cardamom, ginger, black pepper and mandarin, and is one of the three terpene compounds principally responsible for Muscat aroma. Linalool is a primary compound in floral scent research. Both enantiomeric forms, (3R)-linalool and (3S)-linalool, occur in nature. Linalool is involved as an attractant in plant interactions with pollinators, herbivores and parasitoids. It has also been shown to be induced by artificial wounding and by jasmonic acid [PMID 17440821]. The de novo synthesis of linalool has been demonstrated in floral tissues [PMID 17440821], barks and roots. Junipers, dicots and monocots emit linalool along with other monoterpenoids. Even though fungi typically do not produce monoterpenes, the de novo synthesis of linalool was demonstrate in some fungi, including the wine yeast strain, Saccharomyces cerevisiae M522, in the absence of grape derived precursors [PMID 15668008]. Recently, it has been demonstrated that linalool is a potent precursor for an advanced biofuel. It can be chemically converted to 1-methyl-cyclopent-2-enol and isobutylene. Dehydration of the alcohol gives rise to methylcyclopentadiene dimers which can be converted into a high density fuel [PMID 21488169]. About this Pathway This pathway naturally occurs in the plant Clarkia breweri, which produces a variety of terpenoids, with (3S)-linalool being a predominant one. GPP synthase (GPPS) catalyzes the synthesis of the C10 monoterpene geranyl diphosphate (GPP) from the C5 compounds isopentenyl diphosphate and dimethylallyl diphosphate [PMID 11848932]. A cDNA encoding the small subunit of the enzyme was isolated from Clarkia breweri and shown to have 45% amino acid sequence identity to the Mentha x piperita GPPS small subunit (GPPS.SSU) [PMID 15031409]. When the Clarkia breweri small subunit was coexpressed with the large subunit of GPPS from Mentha x piperita, it demonstrated geranyl diphosphate synthase activity in vitro [PMID 15031409]. The gene encoding the large subunit of the enzyme has not yet been isolated from Clarkia breweri. (3S)-linalool is produced in a single step from geranylpyrophosphate (GPP) by the monomeric enzyme EC 4.2.3.25, S-linalool synthase (LIS) [PMID 7864636]. LIS activity is detected only in floral tissues of the plant. The pathway was engineered in Saccharomyces cerevisiae to promote the production of (3S)-linalool for commercial purposes. The HMG genes were mutated in Saccharomyces cerevisiae to increase flux through the mevalonate pathway, giving rise to a higher yield of the precursor geranyl diphosphate. The Clarkia breweri Lis gene was simultaneously introduced to produce (S)-linalool synthase which led to enhanced synthesis of (3S)-linalool in yeast [PMID 20675444].

Reaction steps:
1. prenyl diphosphate + 3-methylbut-3-en-1-yl diphosphate => geranyl diphosphate + diphosphate (EC 2.5.1.1; GPPSYN-RXN)
   enzyme: dimethylallyltranstransferase, encoded by Zm00038ab110060, Zm00038ab333180
2. geranyl diphosphate + H2O => (3S)-linalool + diphosphate (EC 4.2.3.25; 4.2.3.25-RXN)
   enzyme: S-linalool synthase, encoded by Zm00038ab211900, Zm00038ab211910, Zm00038ab211930, Zm00038ab234760, Zm00038ab234800

Genes (7): Zm00038ab110060, Zm00038ab333180, Zm00038ab211900, Zm00038ab211910, Zm00038ab211930, Zm00038ab234760, Zm00038ab234800
